superpathway of chorismate metabolism in Lelliottia amnigena
Subsystem of Lelliottia_amnigena_S34_bc34_testmultiplegenomes (TheMEMOLab/SalmonMicrobialGenomeAtlas_SMGA), a genome-scale metabolic model of Lelliottia amnigena. It holds 7 reactions and 13 genes.
The model file names no subsystems; reactions are grouped by the subsystem or pathway that their identifiers have in BiGG, VMH, KEGG or MetaCyc, so a group may be only a fragment of its pathway.

1. GTP 7 8 8 9 dihydrolase, EC 3.5.4.16
   H2O + GTP → H+ + Formate + 2-Amino-4-hydroxy-6-(erythro-1,2,3-trihydroxypropyl)dihydropteridine triphosphate  (cytosol)
   Genes: Lelliottia_amnigena_S34_bc34__testmultiplegenomes.RAST.CDS.2860

2. ENTF RXNc, EC 2.7.7.-
   ATP + L-Serine → Diphosphate + L-seryl-AMP  (cytosol)
   Genes: Lelliottia_amnigena_S34_bc34__testmultiplegenomes.RAST.CDS.146 or Lelliottia_amnigena_S34_bc34__testmultiplegenomes.RAST.CDS.144 or Lelliottia_amnigena_S34_bc34__testmultiplegenomes.RAST.CDS.145 or Lelliottia_amnigena_S34_bc34__testmultiplegenomes.RAST.CDS.147 or Lelliottia_amnigena_S34_bc34__testmultiplegenomes.RAST.CDS.143

3. ATP 2 3 dihydroxybenzoate adenylyltransferase, EC 2.7.7.58
   ATP + 2,3-Dihydroxybenzoate → Diphosphate + (2,3-Dihydroxybenzoyl)adenylate  (cytosol)
   Genes: Lelliottia_amnigena_S34_bc34__testmultiplegenomes.RAST.CDS.154 or Lelliottia_amnigena_S34_bc34__testmultiplegenomes.RAST.CDS.155 or Lelliottia_amnigena_S34_bc34__testmultiplegenomes.RAST.CDS.156

4. 1 4 dihydroxy 2 naphthoate octaprenyltransferase, EC 2.5.1.74
   1,4-Dihydroxy-2-naphthoate + All-trans-Octaprenyl diphosphate → Diphosphate + CO2 + 2-Demethylmenaquinol 8  (cytosol)
   Genes: Lelliottia_amnigena_S34_bc34__testmultiplegenomes.RAST.CDS.4683

5. ADOMET DMK METHYLTRANSFER RXNc, EC 2.1.1.163
   S-Adenosyl-L-methionine + 2-Demethylmenaquinol 8 ⇌ H+ + S-Adenosyl-L-homocysteine + Menaquinol 8  (cytosol)
   Genes: Lelliottia_amnigena_S34_bc34__testmultiplegenomes.RAST.CDS.4568 or Lelliottia_amnigena_S34_bc34__testmultiplegenomes.RAST.CDS.4567

6. 5 demethylubiquinone 8 methyltransferase, EC 2.1.1.64
   S-Adenosyl-L-methionine + 2-Octaprenyl-3-methyl-5-hydroxy-6-methoxy-1,4-benzoquinol ⇌ H+ + S-Adenosyl-L-homocysteine + Ubiquinol-8  (cytosol)
   Genes: Lelliottia_amnigena_S34_bc34__testmultiplegenomes.RAST.CDS.2946

7. 2 OCTAPRENYL METHOXY BENZOQ METH RXNc, EC 2.1.1.201
   S-Adenosyl-L-methionine + 2-Octaprenyl-6-methoxy-1,4-benzoquinol ⇌ H+ + S-Adenosyl-L-homocysteine + 2-Octaprenyl-3-methyl-6-methoxy- 1,4-benzoquinol  (cytosol)
   Genes: Lelliottia_amnigena_S34_bc34__testmultiplegenomes.RAST.CDS.4567 or Lelliottia_amnigena_S34_bc34__testmultiplegenomes.RAST.CDS.4568